Cell cycle organisation > mitosis and meiosis > meiotic recombination > meiotic crossover > class II interference-insensitive crossover pathway > MUS81-dependent pathway > MUS81-EME1 Holliday junction cleavage heterodimer > component MUS81
Oryza sativa ssp. indica, MapMan bin assignment (PLAZA 5.0)

Identifier: 13.3.5.5.2.1.1.1
Parent bin: Cell cycle organisation > mitosis and meiosis > meiotic recombination > meiotic crossover > class II interference-insensitive crossover pathway > MUS81-dependent pathway > MUS81-EME1 Holliday junction cleavage heterodimer

Genes assigned to this bin (1):
- OsR498G0102690900.01
